L-homocysteine biosynthesis in Cognatundibacterium oligocarboniphilum

Class: Amino-acid biosynthesis. Proteins placed by automatic annotation (unreviewed entries).

Sub-pathway: L-homocysteine from S-adenosyl-L-homocysteine
Step 1 of 1: adenosylhomocysteinase (EC 3.13.2.1). Genes: ahcY (HV832_12810, A0A850QE31)
  S-adenosyl-L-homocysteine + H2O = L-homocysteine + adenosine [RHEA:21708]
